Gut microbiome atlas model msp_1997: Lysine biosynthesis
Organism: unclassified Ruminococcaceae (metagenomic species pangenome msp_1997)
11 reactions.
The model file names no subsystems; reactions are grouped by the subsystem or pathway that their identifiers have in BiGG, VMH, KEGG or MetaCyc, so a group may be only a fragment of its pathway.

1. L-2-Aminoadipate:2-oxoglutarate aminotransferase, EC 2.6.1.39
   2-Oxoglutarate + L-2-Aminoadipate <=> L-Glutamate + 2-Oxoadipate  (cytosol)

2. Acetyl-L,L-diaminopimelate aminotransferase, EC 2.6.1.-
   2-Oxoglutarate + N-acetyl-LL-2,6-diaminopimelate <=> L-Glutamate + L-2-Acetamido-6-oxopimelate  (cytosol)

3. N-Succinyl-L-2,6-diaminoheptanedioate:2-ocoglytarate, EC 2.6.1.17
   2-Oxoglutarate + N-Succinyl-L-2,6-diaminopimelate <=> L-Glutamate + N-Succinyl-L-2-amino-6-oxopimelate  (cytosol)

4. Acetyl-CoA:L-2,3,4,5-tetrahydrodipicolinate N2-acetyltransferase, EC 2.3.1.89
   H2O + Acetyl-CoA + tetrahydrodipicolinate <=> CoA + L-2-Acetamido-6-oxopimelate  (cytosol)

5. N6-Acetyl-LL-2,6-diaminoheptanedioate amidohydrolase, EC 3.5.1.47
   H2O + N-acetyl-LL-2,6-diaminopimelate => Acetate + LL-2,6-Diaminopimelate  (cytosol)

6. LL-2,6-Diaminoheptanedioate 2-epimerase, EC 5.1.1.7
   LL-2,6-Diaminopimelate <=> meso-2,6-Diaminopimelate  (cytosol)

7. meso-2,6-Diaminoheptanedioate carboxy-lyase, EC 4.1.1.20
   H+ + meso-2,6-Diaminopimelate => CO2 + L-Lysine  (cytosol)

8. UDP-N-acetylmuramoyl-L-alanyl-D-glutamate:meso-2,6-, EC 6.3.2.13
   ATP + meso-2,6-Diaminopimelate + UDP-N-acetylmuramoyl-L-alanyl-D-glutamate => ADP + Phosphate + H+ + UDP-N-acetylmuramoyl-L-alanyl-D-gamma-glutamyl-meso-2-6-diaminopimelate  (cytosol)

9. UDP-N-acetylmuramoyl-L-alanyl-D-glutamyl-meso-2,6-, EC 6.3.2.10, 6.3.2.15
   ATP + Ala-Ala + UDP-N-acetylmuramoyl-L-alanyl-D-gamma-glutamyl-meso-2-6-diaminopimelate => ADP + Phosphate + H+ + UDP-N-acetylmuramoyl-L-alanyl-D-glutamyl-6-carboxy-L-lysyl-D-alanyl- D-alanine  (cytosol)

10. LL-2,6-diaminoheptanedioate:2-oxoglutarate aminotransferase, EC 2.6.1.83
   2-Oxoglutarate + LL-2,6-Diaminopimelate => H2O + L-Glutamate + H+ + tetrahydrodipicolinate  (cytosol)

11. 2,3,4,5-Tetrahydrodipicolinate:NADP+ oxidoreductase, EC 1.3.1.26
   NADP + tetrahydrodipicolinate <=> NADPH + H+ + Dihydrodipicolinate  (cytosol)